One subsystem of EMBL GEMs Streptococcus himalayensis HTS2, a genome-scale metabolic model of Streptococcus himalayensis HTS2: 11 reactions and 7 genes.
The model file names no subsystems; reactions are grouped by the subsystem or pathway that their identifiers have in BiGG, VMH, KEGG or MetaCyc, so a group may be only a fragment of its pathway.

- Cys-Gly + H2O => L-Cysteine + Glycine in the cytosol. Alanyl aminopeptidase (cys-gly) (EC 3.4.13.18), encoded by WP_068992386.1 or WP_068993037.1.
- O-Acetyl-L-serine + Reduced thioredoxin + Thiosulfate <=> Acetate + L-Cysteine + H+ + Sulfite + Oxidized thioredoxin in the cytosol. Cysteine synthase  Thiosulfate (EC 2.5.1.47, 2.5.1.49, 4.2.99.8), encoded by WP_068991161.1.
- L-Cysteine + H2O => Hydrogen sulfide + Ammonium + Pyruvate in the cytosol. Cysteine Desulfhydrase (EC 4.4.1.8), encoded by WP_068991277.1.
- O-Acetyl-L-serine + Hydrogen sulfide => Acetate + L-Cysteine + H+ in the cytosol. Cysteine synthase (EC 2.5.1.65), encoded by WP_068991161.1.
- L-Cysteine => L-Alanine + Sulfur in the cytosol. Cysteine desulfurase, encoded by WP_068993037.1.
- O-Acetyl-L-serine + Hydrogen sulfide => Acetate + L-Cysteine in the cytosol. Cysteine synthase (EC 2.5.1.47, 2.5.1.65), encoded by WP_068991161.1.
- H2O + Adenosine 3',5'-bisphosphate => AMP + Phosphate in the cytosol. 3',5'-bisphosphate nucleotidase (EC 3.1.3.7), no gene assigned.
- ATP + GTP + H2O + Sulfate => Adenosine 5'-phosphosulfate + GDP + Phosphate + Diphosphate in the cytosol. Sulfate adenyltransferase (EC 2.7.7.4), encoded by WP_068991479.1.
- Adenosine 5'-phosphosulfate + ATP => ADP + H+ + 3'-Phosphoadenylyl sulfate in the cytosol. Adenylyl-sulfate kinase (EC 2.7.1.25), encoded by WP_068990418.1.
- Acetyl-CoA + L-Serine <=> O-Acetyl-L-serine + CoA in the cytosol. Serine O-acetyltransferase (EC 2.3.1.30), encoded by WP_068989307.1.
- O-Acetyl-L-serine + Thiosulfate => Acetate + S-Sulfo-L-cysteine in the cytosol. O-acetyl-L-serine sulfhydrylase (EC 2.5.1.47), encoded by WP_068991161.1 or WP_068991277.1.

Subsystem: Cysteine Metabolism